16bestgem Fistulifera solaris, a genome-scale metabolic model of Fistulifera solaris: subsystems with one or two reactions (part 1 of 9)

ketogluconate metabolism
- 2-keto-D-gluconate + NADPH + H+ => D-gluconate + NADP+ in the cytosol. gluconate 2-dehydrogenase, encoded by FisN_12Hh081.
- 2,5-didehydro-D-gluconate + NADPH + H+ => 2-keto-L-gulonate + NADP+ in the cytosol. 2,5-diketo-D-gluconate reductase A, encoded by (FisN_5Hh048) or (FisN_5Lh048).

2'-deoxymugineic acid phytosiderophore biosynthesis
- 3''-deamino-3''-oxonicotianamine + NAD(P)H + H+ => 2'-deoxymugineate + NAD(P)+ in the cytosol. 2'-deoxymugineic acid:NAD+ 3''-oxidoreductase, encoded by FisN_1Lh165 and FisN_1Hh165.
- ATP + L-methionine + H2O => S-adenosyl-L-methionine + phosphate + diphosphate in the cytosol. S-adenosylmethionine synthetase, encoded by (FisN_5Hh464 and FisN_5Lh464) or (FisN_10Hh063 and FisN_10Lh063).

L-malate degradation II
- (S)-malate + NAD+ => NADH + pyruvate + CO2 in the cytosol. malate dehydrogenase, encoded by (FisN_4Lh029 and FisN_4Hh029) or (FisN_21Hh155 and FisN_21Lh155) or (FisN_9Hu360 and FisN_9Lh362 and FisN_9Hh362).

L-carnitine degradation III
- (S)-malate + NAD+ => NADH + pyruvate + CO2 in the cytosol. malate dehydrogenase, encoded by (FisN_4Lh029 and FisN_4Hh029) or (FisN_21Hh155 and FisN_21Lh155) or (FisN_9Hu360 and FisN_9Lh362 and FisN_9Hh362).

glycerol-3-phosphate shuttle
- glycerone phosphate + NADH + H+ => NAD+ + sn-glycerol 3-phosphate in the cytosol. glycerol-3-phosphate dehydrogenase (NAD+), encoded by (FisN_11Lh132 and FisN_11Hh132) or (FisN_30Lh026 and FisN_30Hh026) or (FisN_10Lh296 and FisN_10Hh296).
- an electron-transfer quinone + sn-glycerol 3-phosphate => an electron-transfer quinol + glycerone phosphate in the cytosol. glycerol-3-phosphate dehydrogenase, encoded by (FisN_3Hh478 and FisN_3Lh478) or (FisN_37Hh002 and FisN_37Lh002) or (FisN_10Lh296 and FisN_10Hh296).

gamma-butyrobetaine degradation
- γ-butyrobetaine + 2-oxoglutarate + dioxygen => L-carnitine + succinate + CO2 in the cytosol. gamma-butyrobetaine dioxygenase, encoded by (FisN_4Lh298 and FisN_4Hh298) or (FisN_4Hh535 and FisN_4Lh535).

oleate biosynthesis II (animals and fungi)
- stearoyl-CoA + 2 a ferrocytochrome b5 + dioxygen + 2 H+ => oleoyl-CoA + 2 a ferricytochrome b5 + 2 H2O in the cytosol. stearoyl-CoA desaturase, encoded by (FisN_1Hh559 and FisN_1Hu555 and FisN_1Lu562 and FisN_1Lh559) or (FisN_17Lh236 and FisN_17Hh236) or (FisN_10Hh205 and FisN_10Lh205).

crepenynate biosynthesis
- a [glycerolipid]-linoleate + dioxygen + 2 a ferrocytochrome b5 + 2 H+ => a [glycerolipid]-crepenynate + 2 a ferricytochrome b5 + 2 H2O in the cytosol. acyl-lipid delta12-acetylenase, encoded by (FisN_10Hh205 and FisN_10Lh205) or (FisN_15Lh096) or (FisN_15Hh096).

even iso-branched-chain fatty acid biosynthesis
- L-valine + 2-oxoglutarate <=> L-glutamate + 3-methyl-2-oxobutanoate in the cytosol. branched-chain amino acid aminotransferase, encoded by (FisN_12Hh339 and FisN_12Lh339) or (FisN_11Hh347 and FisN_11Lh347) or (FisN_5Lh102 and FisN_5Hh102) or (FisN_1Lh304 and FisN_1Hh304).
- 3-methyl-2-oxobutanoate + CoA + NAD+ => isobutanoyl-CoA + CO2 + NADH in the cytosol. 2-oxoisovalerate dehydrogenase E1 component alpha subunit, encoded by (FisN_2Lh226 and FisN_2Hh226) or (FisN_30Hh027 and FisN_30Lh027) or (FisN_22Lh145) or (FisN_14Hh092) or (FisN_22Hh145) or (FisN_14Lh092).

2,4-dinitrotoluene degradation
- methylmalonate semialdehyde + CoA + NAD+ + H2O => propanoyl-CoA + hydrogencarbonate + NADH + H+ in the cytosol. malonate-semialdehyde dehydrogenase (acetylating) / methylmalonate-semialdehyde dehydrogenase, encoded by (FisN_5Hh243 and FisN_5Lh243) or (FisN_20Lh071 and FisN_20Hh071) or (FisN_35Hh032 and FisN_35Lh032).

phycoerythrobilin biosynthesis I
- protoheme + 3 dioxygen + 6 a reduced ferredoxin [iron-sulfur] cluster + 8 H+ => (Z,Z)-biliverdin-IX α + Fe2+ + carbon monoxide + 6 an oxidized ferredoxin [iron-sulfur] cluster + 3 H2O in the cytosol. heme oxygenase 1, encoded by (FisN_1Hh236 and FisN_1Lh236) or (FisN_9Lh083 and FisN_15Lh038 and FisN_9Hh083 and FisN_15Hh038) or (FisN_15Hh038 and FisN_15Lh038) or (FisN_9Lh083 and FisN_9Hh083).
- (Z,Z)-biliverdin-IX α + 2 a reduced ferredoxin [iron-sulfur] cluster + 2 H+ => 15,16-dihydrobiliverdin + 2 an oxidized ferredoxin [iron-sulfur] cluster in the cytosol. 15,16-dihydrobiliverdin:ferredoxin oxidoreductase, encoded by (FisN_8Lh258 and FisN_8Hh258 and FisN_8Lh257 and FisN_8Hh257) or (FisN_8Hh258 and FisN_8Lh258).

phycourobilin biosynthesis
- protoheme + 3 dioxygen + 6 a reduced ferredoxin [iron-sulfur] cluster + 8 H+ => (Z,Z)-biliverdin-IX α + Fe2+ + carbon monoxide + 6 an oxidized ferredoxin [iron-sulfur] cluster + 3 H2O in the cytosol. heme oxygenase 1, encoded by (FisN_1Hh236 and FisN_1Lh236) or (FisN_9Lh083 and FisN_15Lh038 and FisN_9Hh083 and FisN_15Hh038) or (FisN_15Hh038 and FisN_15Lh038) or (FisN_9Lh083 and FisN_9Hh083).
- (Z,Z)-biliverdin-IX α + 2 a reduced ferredoxin [iron-sulfur] cluster + 2 H+ => 15,16-dihydrobiliverdin + 2 an oxidized ferredoxin [iron-sulfur] cluster in the cytosol. 15,16-dihydrobiliverdin:ferredoxin oxidoreductase, encoded by (FisN_8Lh258 and FisN_8Hh258 and FisN_8Lh257 and FisN_8Hh257) or (FisN_8Hh258 and FisN_8Lh258).

butanol and isobutanol biosynthesis (engineered)
- glycine + H2O + dioxygen => glyoxylate + ammonium + hydrogen peroxide in the cytosol. D-amino-acid oxidase, encoded by FisN_11Lh117 and FisN_11Hh117.
- 3-ethylmalate + NAD+ => 2-oxovalerate + CO2 + NADH in the cytosol. 3-isopropylmalate dehydrogenase, encoded by FisN_8Lh055 and FisN_8Hh055.

tetrahydropteridine recycling
- a 4a-hydroxytetrahydropteridine => a 6,7-dihydropteridine + H2O in the cytosol. 4a-hydroxytetrahydrobiopterin dehydratase, encoded by FisN_25Hh196 and FisN_25Lh196.
- a 6,7-dihydropteridine + NAD(P)H + H+ => a 5,6,7,8-tetrahydropteridine + NAD(P)+ in the cytosol. dihydropteridine reductase, encoded by FisN_13Hh059 and FisN_13Lh059.

assimilatory sulfate reduction I
- 3'-phosphoadenylyl-sulfate + a reduced thioredoxin => adenosine 3',5'-bisphosphate + sulfite + an oxidized thioredoxin + 2 H+ in the cytosol. phosphoadenosine phosphosulfate reductase, encoded by (FisN_34Lh054 and FisN_34Hh054 and FisN_5Hh023 and FisN_5Lh023) or (FisN_34Lh054 and FisN_34Hh054).
- sulfite + 3 NADPH + 5 H+ => hydrogen sulfide + 3 NADP+ + 3 H2O in the cytosol. hydrogen-sulfide:NADP+ oxidoreductase, encoded by (FisN_3Lh043 and FisN_3Hh043) or (FisN_17Hu130) or (FisN_21Hh044 and FisN_21Lh044).

ascorbate glutathione cycle
- 2 monodehydroascorbate radical => L-ascorbate + dehydroascorbate + 2 H+ in the cytosol. rxn02280, no gene assigned.
- dehydroascorbate + 2 glutathione => L-ascorbate + glutathione disulfide in the cytosol. Glutathione:dehydroascorbate oxidoreductase, encoded by (FisN_11Lh214 and FisN_3Hh316 and FisN_3Lh316 and FisN_11Hh214) or (FisN_25Hh048 and FisN_25Lh048) or (FisN_10Lu348) or (FisN_5Hu383).

1,3-beta-D-glucan biosynthesis
- UDP-α-D-glucose + a 1,3-β-D-glucan => a 1,3-β-D-glucan + UDP in the cytosol. callose synthase, encoded by (FisN_24Lh168 and FisN_24Hh168) or (FisN_30Hh044 and FisN_30Hu045 and FisN_30Lh044) or (FisN_30Hh044 and FisN_30Lh044) or (FisN_30Hu045).

phosphopantothenate biosynthesis III (archaebacteria)
- 5,10-methylene-tetrahydromethanopterin + 3-methyl-2-oxobutanoate + H2O => 2-dehydropantoate + tetrahydromethanopterin in the cytosol. 3-methyl-2-oxobutanoate hydroxymethyltransferase, encoded by (FisN_8Hh216 and FisN_8Lh216) or (FisN_24Hh112 and FisN_24Lh112) or (FisN_2Lh127 and FisN_2Hh127).
- 2-dehydropantoate + NADPH + H+ => NADP+ + (R)-pantoate in the cytosol. 2-dehydropantoate 2-reductase, encoded by (FisN_24Hh039 and FisN_24Lh039) or (FisN_30Hh027 and FisN_30Lh027) or (FisN_2Lh127 and FisN_2Hh127).

3-methylbutanol biosynthesis (engineered)
- acetyl-CoA + 3-methyl-2-oxobutanoate + H2O => (2S)-2-isopropylmalate + CoA + H+ in the cytosol. 2-isopropylmalate synthase, encoded by (FisN_8Hh211 and FisN_8Lh211) or (FisN_5Hh091 and FisN_5Lh091).
- H+ + (2S)-2-isopropyl-3-oxosuccinate => 4-methyl-2-oxopentanoate + CO2 in the cytosol. 2-Oxo-4-methyl-3-carboxypentanoate decarboxylation, no gene assigned.

2-amino-3-carboxymuconate semialdehyde degradation to glutaryl-CoA
- 2-oxoadipate + NAD+ + CoA => CO2 + NADH + glutaryl-CoA in the cytosol. 2-oxoglutarate dehydrogenase E2 component, encoded by (FisN_4Hh100 and FisN_4Lh100) or (FisN_3Lh095 and FisN_3Hh095).
- H2O + (2Z,4E)-2-aminomuconate => (3E)-2-oxohex-3-enedioate + ammonium in the cytosol. 2-aminomuconate aminohydrolase, encoded by FisN_9Lh214 and FisN_9Hh214.

alkylnitronates degradation
- aci-nitroethane + dioxygen + FMNH2 => acetaldehyde + nitrite + H2O + FMN + 2 H+ in the cytosol. ethylnitronate:oxygen 2-oxidoreductase (nitrite-forming), encoded by (FisN_1Hh399 and FisN_1Lh399) or (FisN_6Lu142).
- nitrite + 3 NAD(P)H + 5 H+ => ammonium + 3 NAD(P)+ + 2 H2O in the cytosol. ammonium-hydroxide:NADP+ oxidoreductase, encoded by (FisN_UnNu032 and FisN_30Lu136) or (FisN_26Hu167 and FisN_14Lh283) or (FisN_31Hh052 and FisN_31Lh052).

cobalamin salvage (eukaryotic)
- 2 S-adenosyl-L-methionine + 2 cob(II)alamin-[methionine synthase] + NADPH => 2 methylcob(III)alamin-[methionine synthase] + 2 S-adenosyl-L-homocysteine + NADP+ + H+ in the cytosol. methionine synthase reductase, encoded by (FisN_24Lh215 and FisN_24Hh215) or (FisN_3Lh522 and FisN_3Hh522).
- 2 cob(II)alamin-[corrinoid adenosyltranferase] + a [reduced flavoprotein] => 2 H+ + 2 cob(I)alamin-[corrinoid adenosyltranferase] + an [oxidized flavoprotein] in the cytosol. RXN-19334, no gene assigned.

mRNA capping II
- S-adenosyl-L-methionine + a 5'-(N7-methyl 5'-triphosphoguanosine)-(ribonucleotide)-[mRNA] => a 5'-(N7-methyl 5'-triphosphoguanosine)-(2'-O-methyl-ribonucleotide)-[mRNA] + S-adenosyl-L-homocysteine + H+ in the cytosol. cap1 methyltransferase, encoded by (FisN_1Lh719 and FisN_1Hh719) or (FisN_6Hh128 and FisN_6Lh128).

cyclopropane fatty acid (CFA) biosynthesis
- S-adenosyl-L-methionine + a [phospholipid] cis-olefinic fatty acid => a [phospholipid] fatty acid containing cyclopropane + S-adenosyl-L-homocysteine + H+ in the cytosol. cyclopropane-fatty-acyl-phospholipid synthase, encoded by (FisN_19Hh305 and FisN_19Lh305) or (FisN_7Hh369 and FisN_7Lh369) or (FisN_19Lh301 and FisN_19Hh301).

phosphatidylcholine biosynthesis VII
- an acyl-CoA + a 2-lysophosphatidylcholine <=> a phosphatidylcholine + CoA in the cytosol. 1-acyl-sn-glycero-3-phosphocholine acyltransferase, encoded by FisN_9Hu149 and FisN_9Lu163.

wax esters biosynthesis I
- a long-chain fatty acyl-CoA + a long-chain fatty alcohol => CoA + a long-chain alcohol--long-chain acyl wax ester in the cytosol. diacylglycerol O-acyltransferase 2, encoded by (FisN_23Hh193 and FisN_23Lh193) or (FisN_16Lh181 and FisN_16Hh181) or (FisN_3Hh339) or (FisN_3Lh340) or (FisN_3Hh340) or (FisN_21Lh158).

wax esters biosynthesis II
- a long-chain fatty acid + CoA + ATP => a long-chain fatty acyl-CoA + diphosphate + AMP in the cytosol. long-chain acyl-CoA synthetase, encoded by (FisN_2Lh426 and FisN_2Hh426) or (FisN_33Lh039 and FisN_33Hh039) or (FisN_6Lh368 and FisN_6Hh368) or (FisN_6Lh119 and FisN_6Hh119) or (FisN_9Hh201 and FisN_9Lh201) or (FisN_14Hh316 and FisN_14Lh316) or (FisN_26Lh078 and FisN_26Hh078) or (FisN_16Hh085 and FisN_16Lh085) or (FisN_5Hh080 and FisN_5Lh080) or (FisN_9Lh213 and FisN_9Hh213) or (FisN_6Lh119 and FisN_2Lh426 and FisN_6Hh119 and FisN_2Hh426) or (FisN_5Lh284 and FisN_5Hh284).
- a long-chain fatty acyl-CoA + a long-chain fatty alcohol => CoA + a long-chain alcohol--long-chain acyl wax ester in the cytosol. diacylglycerol O-acyltransferase 2, encoded by (FisN_23Hh193 and FisN_23Lh193) or (FisN_16Lh181 and FisN_16Hh181) or (FisN_3Hh339) or (FisN_3Lh340) or (FisN_3Hh340) or (FisN_21Lh158).

phytochelatins biosynthesis
- a phytochelatin + glutathione => a phytochelatin + glycine in the cytosol. glutathione gamma-glutamylcysteinyltransferase, encoded by (FisN_4Lh557 and FisN_4Hh557) or (FisN_3Lh513 and FisN_3Hh513) or (FisN_4Lh557 and FisN_4Hh557 and FisN_3Lh513 and FisN_3Hh513).

protein O-mannosylation III (mammals, core M3)
- a dolichyl β-D-mannosyl phosphate + a [protein]-(L-serine/L-threonine) => a dolichyl phosphate + a 3-O-(α-D-mannosyl)-(Ser/Thr)-[protein] + H+ in the cytosol. dolichol phosphomannose-protein mannosyltransferase, encoded by (FisN_14Lh304 and FisN_14Hh304) or (FisN_20Lh078 and FisN_20Hh078) or (FisN_29Lh048 and FisN_29Hh048) or (FisN_20Lh262 and FisN_20Hh262) or (FisN_22Hh206 and FisN_22Lh206).
- GDP-α-D-mannose + a dolichyl phosphate => a dolichyl β-D-mannosyl phosphate + GDP in the cytosol. dolichol-phosphate mannosyltransferase, encoded by (FisN_14Lh304 and FisN_14Hh304) or (FisN_22Hh206 and FisN_22Lh206).

protein O-mannosylation I (yeast)
- a dolichyl β-D-mannosyl phosphate + a [protein]-(L-serine/L-threonine) => a dolichyl phosphate + a 3-O-(α-D-mannosyl)-(Ser/Thr)-[protein] + H+ in the cytosol. dolichol phosphomannose-protein mannosyltransferase, encoded by (FisN_14Lh304 and FisN_14Hh304) or (FisN_20Lh078 and FisN_20Hh078) or (FisN_29Lh048 and FisN_29Hh048) or (FisN_20Lh262 and FisN_20Hh262) or (FisN_22Hh206 and FisN_22Lh206).
- GDP-α-D-mannose + a dolichyl phosphate => a dolichyl β-D-mannosyl phosphate + GDP in the cytosol. dolichol-phosphate mannosyltransferase, encoded by (FisN_14Lh304 and FisN_14Hh304) or (FisN_22Hh206 and FisN_22Lh206).

protein O-mannosylation II (mammals, core M1 and core M2)
- a dolichyl β-D-mannosyl phosphate + a [protein]-(L-serine/L-threonine) => a dolichyl phosphate + a 3-O-(α-D-mannosyl)-(Ser/Thr)-[protein] + H+ in the cytosol. dolichol phosphomannose-protein mannosyltransferase, encoded by (FisN_14Lh304 and FisN_14Hh304) or (FisN_20Lh078 and FisN_20Hh078) or (FisN_29Lh048 and FisN_29Hh048) or (FisN_20Lh262 and FisN_20Hh262) or (FisN_22Hh206 and FisN_22Lh206).
- GDP-α-D-mannose + a dolichyl phosphate => a dolichyl β-D-mannosyl phosphate + GDP in the cytosol. dolichol-phosphate mannosyltransferase, encoded by (FisN_14Lh304 and FisN_14Hh304) or (FisN_22Hh206 and FisN_22Lh206).

mucin core 1 and core 2 O-glycosylation
- UDP-α-D-galactose + a Tn antigen => core 1 + UDP + H+ in the cytosol. glycoprotein-N-acetylgalactosamine 3-beta-galactosyltransferase, encoded by (FisN_4Lh193 and FisN_4Hh193) or (FisN_1Hh474 and FisN_1Lh474).
- CMP-N-acetyl-β-neuraminate + core 1 => a sialyl-T-antigen + CMP + H+ in the cytosol. CMP-N-acetylneuraminate:beta-D-galactoside alpha-(2->3)-N-acetylneuraminyl-transferase, encoded by FisN_2Lh205 and FisN_2Hh205.

terminal O-glycans residues modification (via type 2 precursor disaccharide)
- UDP-N-acetyl-α-D-glucosamine + a type 2 histo-blood group antigen precursor disaccharide => an N-acetyl-β-D-glucosaminyl-(1,3)-β-D-galactosyl-(1,4)-N-acetyl-β-D-glucosaminyl-R + H+ + UDP in the cytosol. N-acetyllactosaminide beta-1,3-N-acetylglucosaminyltransferase, encoded by (FisN_14Hu389) or (FisN_35Hh026) or (FisN_14Lu397) or (FisN_35Lh026).
- UDP-α-D-galactose + a type 2 histo-blood group antigen precursor disaccharide => UDP + an α-D-galactosyl-(1,3)-β-D-galactosyl-(1,4)-N-acetyl-D-glucosaminyl-R + H+ in the cytosol. N-acetyllactosaminide 3-alpha-galactosyltransferase, encoded by (FisN_2Lh516) or (FisN_2Hh516).

i antigen and I antigen biosynthesis
- UDP-N-acetyl-α-D-glucosamine + a type 2 histo-blood group antigen precursor disaccharide => an N-acetyl-β-D-glucosaminyl-(1,3)-β-D-galactosyl-(1,4)-N-acetyl-β-D-glucosaminyl-R + H+ + UDP in the cytosol. N-acetyllactosaminide beta-1,3-N-acetylglucosaminyltransferase, encoded by (FisN_14Hu389) or (FisN_35Hh026) or (FisN_14Lu397) or (FisN_35Lh026).

chondroitin biosynthesis
- a 3-O-[β-D-GlcA-(1→3)-β-D-Gal-(1→3)-β-D-Gal-(1→4)-β-D-Xyl]-[core protein] + UDP-N-acetyl-α-D-galactosamine => a 3-O-[β-D-GalNAc-(1→4)-β-D-GlcA-(1→3)-β-D-Gal-(1→3)-β-D-Gal-(1→4)-β-D-Xyl]-L-seryl-[protein] + H+ + UDP in the cytosol. N-acetylgalactosaminyltransferase I, encoded by FisN_5Hh480 and FisN_5Lh480 and FisN_1Hh186 and FisN_1Lh186.

protein N-glycosylation processing of proteins targeted for retention in cellular organelles (cis-Golgi, yeast)
- GDP-α-D-mannose + Man8(GlcNAc)2-[protein] (isomer 8A1,2,3B1,3) => Man9GlcNAc2-[protein] (isomer 9A1,2,3,4B1,3) + GDP + H+ in the cytosol. alpha-1,6-mannosyltransferase, encoded by (FisN_19Hh140 and FisN_19Lh140) or (FisN_29Lh048 and FisN_29Hh048) or (FisN_34Hh056 and FisN_18Lh121 and FisN_18Hh121 and FisN_34Lh056).

protein N-glycosylation processing of mannoproteins (cis-Golgi, yeast)
- GDP-α-D-mannose + Man8(GlcNAc)2-[protein] (isomer 8A1,2,3B1,3) => Man9GlcNAc2-[protein] (isomer 9A1,2,3,4B1,3) + GDP + H+ in the cytosol. alpha-1,6-mannosyltransferase, encoded by (FisN_19Hh140 and FisN_19Lh140) or (FisN_29Lh048 and FisN_29Hh048) or (FisN_34Hh056 and FisN_18Lh121 and FisN_18Hh121 and FisN_34Lh056).
- 45 GDP-α-D-mannose + [α-D-Man-(1→6)]10-(Man9GlcNAc2-[protein] => [α-D-Man-(1→6)]60-(Man9GlcNAc2-[protein] + 45 GDP + 45 H+ in the cytosol. mannan polymerase II complex HOC1 subunit, encoded by (FisN_3Hh171) or (FisN_3Lh171).

homogalacturonan biosynthesis
- a homogalacturonan + UDP-α-D-galacturonate => a homogalacturonan + UDP in the cytosol. UDP-D-galacturonate:1,4-alpha-poly-D-galacturonate, encoded by FisN_19Hh255 and FisN_19Lh255.

galactolipid biosynthesis I
- UDP-α-D-galactose + a 1,2-diacyl-sn-glycerol => a 1,2-diacyl-3-O-(β-D-galactopyranosyl)-sn-glycerol + UDP + H+ in the cytosol. 1,2-diacylglycerol 3-beta-galactosyltransferase, encoded by (FisN_2Hh513 and FisN_2Lh513) or (FisN_8Hu390) or (FisN_20Lh120 and FisN_20Hh120).
- UDP-α-D-galactose + a 1,2-diacyl-3-O-(β-D-galactopyranosyl)-sn-glycerol => H+ + an α,β-digalactosyldiacylglycerol + UDP in the cytosol. digalactosyldiacylglycerol synthase, encoded by (FisN_26Lh110 and FisN_20Lh256 and FisN_20Hh256 and FisN_26Hh110 and FisN_26Hh102 and FisN_26Lh102) or (FisN_34Lh002 and FisN_22Hh022 and FisN_26Lh110 and FisN_26Lh102 and FisN_20Lh256 and FisN_20Hh256 and FisN_26Hh110 and FisN_26Hh102 and FisN_22Lh022 and FisN_34Hh002) or (FisN_34Hh002 and FisN_34Lh002) or (FisN_22Lh022 and FisN_22Hh022).

biosynthesis of Lewis epitopes (H. pylori)
- GDP-β-L-fucose + a type 1 histo-blood group antigen precursor disaccharide => a Lewis a epitope + GDP + H+ in the cytosol. (Lea)-dependent (alpha-3/4)-fucosyltransferase, encoded by FisN_9Lh215 and FisN_9Hh215 and FisN_10Lh016 and FisN_10Hh016.

glycosaminoglycan-protein linkage region biosynthesis
- UDP-α-D-xylose + a [protein]-L-serine => a 3-O-(β-D-xylosyl)-L-seryl-[protein] + UDP + H+ in the cytosol. protein xylosyltransferase, encoded by FisN_28Hh014 and FisN_28Lh014.

neurosporene biosynthesis
- 2 geranylgeranyl diphosphate => prephytoene diphosphate + diphosphate in the cytosol. Geranylgeranyl-diphosphate:geranylgeranyl-diphosphate, encoded by (FisN_5Lh450 and FisN_5Hh450) or (FisN_18Hh122 and FisN_18Lh122).

lycopadiene biosynthesis
- 2 geranylgeranyl diphosphate => prephytoene diphosphate + diphosphate in the cytosol. Geranylgeranyl-diphosphate:geranylgeranyl-diphosphate, encoded by (FisN_5Lh450 and FisN_5Hh450) or (FisN_18Hh122 and FisN_18Lh122).

plastoquinol-9 biosynthesis II
- all-trans-nonaprenyl diphosphate + 4-Hydroxybenzoate => 4-hydroxy-3-nonaprenylbenzoate + diphosphate in the cytosol. 4-hydroxybenzoate polyprenyltransferase, encoded by (FisN_7Hu028) or (FisN_7Lh026).
- S-adenosyl-L-methionine + 2-methyl-6-all-trans-nonaprenyl-1,4-benzoquinol => plastoquinol-9 + S-adenosyl-L-homocysteine + H+ in the cytosol. RXN-2762, encoded by (FisN_11Hh079 and FisN_11Lh079) or (FisN_24Hh188 and FisN_24Lh188).

L-homophenylalanine biosynthesis
- pyruvate + L-phenylalanine <=> 3-phenyl-2-oxopropanoate + L-alanine in the cytosol. L-Phenylalanine(L-histidine):pyruvate aminotransferase, encoded by (FisN_34Lh035 and FisN_34Hh035) or (FisN_1Lh722 and FisN_1Hh722).

tRNA splicing I
- a 2'-phospho-[ligated tRNA] + NAD+ => a spliced tRNA + ADP ribose 1'',2''-cyclic phosphate + nicotinamide in the cytosol. 2'-phospho-[ligated tRNA]:NAD+ phosphotransferase, encoded by (FisN_25Hh212 and FisN_25Lh212) or (FisN_1Lh668 and FisN_1Hh668) or (FisN_6Lh262 and FisN_6Hh262).
- a polycistronic tRNA precursor => a 5'-half-tRNA molecule with a 2',3'-cyclic phosphate end + a 3'-half-tRNA molecule with a 5'-OH end + a tRNA intron with a 2',3'-cyclic phosphate and a 5'-hydroxyl terminus in the cytosol. splicing endonuclease, encoded by FisN_6Lh306 and FisN_6Hh306.

NAD biosynthesis III (from nicotinamide)
- H+ + β-nicotinamide D-ribonucleotide + ATP => NAD+ + diphosphate in the cytosol. ATP:nicotinamide-nucleotide adenylyltransferase, encoded by (FisN_17Hh116 and FisN_17Lh116) or (FisN_15Lh328 and FisN_15Hh328).

NAD salvage pathway IV (from nicotinamide riboside)
- H+ + β-nicotinamide D-ribonucleotide + ATP => NAD+ + diphosphate in the cytosol. ATP:nicotinamide-nucleotide adenylyltransferase, encoded by (FisN_17Hh116 and FisN_17Lh116) or (FisN_15Lh328 and FisN_15Hh328).

GDP-L-fucose biosynthesis II (from L-fucose)
- L-fucopyranose + ATP => β-L-fucose 1-phosphate + ADP + H+ in the cytosol. fucokinase, encoded by FisN_9Hh375 and FisN_9Lh375.
- β-L-fucose 1-phosphate + GTP + H+ => GDP-β-L-fucose + diphosphate in the cytosol. GDP fucose pyrophosphorylase, encoded by FisN_9Hh375 and FisN_9Lh375.

poly(ribitol phosphate) wall teichoic acid biosynthesis II (S. aureus)
- CTP + D-ribitol 5-phosphate + H+ => CDP-ribitol + diphosphate in the cytosol. CTP:D-ribitol-5-phosphate cytidylyltransferase, encoded by FisN_5Lu375.

type IV lipoteichoic acid biosynthesis (S. pneumoniae)
- CTP + D-ribitol 5-phosphate + H+ => CDP-ribitol + diphosphate in the cytosol. CTP:D-ribitol-5-phosphate cytidylyltransferase, encoded by FisN_5Lu375.
- choline + ATP => H+ + phosphocholine + ADP in the cytosol. ATP:choline phosphotransferase, encoded by (FisN_19Hh116 and FisN_19Lh116) or (FisN_16Hh194 and FisN_16Lh194) or (FisN_9Hh201 and FisN_9Lh201) or (FisN_20Lh213 and FisN_20Hh213) or (FisN_12Hh381 and FisN_20Lh213 and FisN_20Hh213 and FisN_12Lh381) or (FisN_12Hh381 and FisN_12Lh381).

poly(ribitol phosphate) wall teichoic acid biosynthesis I (B. subtilis)
- CTP + D-ribitol 5-phosphate + H+ => CDP-ribitol + diphosphate in the cytosol. CTP:D-ribitol-5-phosphate cytidylyltransferase, encoded by FisN_5Lu375.

alpha-dystroglycan glycosylation
- CTP + D-ribitol 5-phosphate + H+ => CDP-ribitol + diphosphate in the cytosol. CTP:D-ribitol-5-phosphate cytidylyltransferase, encoded by FisN_5Lu375.

UDP-alpha-D-glucuronate biosynthesis (from myo-inositol)
- H+ + α-D-glucuronate 1-phosphate + UTP <=> UDP-α-D-glucuronate + diphosphate in the cytosol. UTP:1-phospho-alpha-D-glucuronate uridylyltransferase, encoded by (FisN_22Lh192 and FisN_22Hh192) or (FisN_13Hh252 and FisN_13Lh252).
- D-glucopyranuronate <=> aldehydo-D-glucuronate in the cytosol. RXN-14693, no gene assigned.

phosphatidylinositol biosynthesis II (eukaryotes)
- a CDP-diacylglycerol + myo-inositol => a 1-phosphatidyl-1D-myo-inositol + CMP + H+ in the cytosol. CDP-diacylglycerol--inositol 3-phosphatidyltransferase, encoded by FisN_5Hu065.

L-selenocysteine biosynthesis I (bacteria)
- H2O + selenide + ATP => selenophosphate + phosphate + AMP in the cytosol. selenide, water dikinase, encoded by (FisN_10Lh271 and FisN_10Hh271 and FisN_36Lh053 and FisN_36Hh053) or (FisN_1Hh228 and FisN_1Lh228) or (FisN_10Lh271 and FisN_10Hh271) or (FisN_36Lh053 and FisN_36Hh053).
- a tRNAsec + ATP + L-serine => an L-seryl-[tRNAsec] + diphosphate + AMP in the cytosol. seryl-tRNA synthetase, encoded by (FisN_4Lh484 and FisN_4Hh484) or (FisN_24Hu255 and FisN_27Lu007) or (FisN_22Lh114 and FisN_22Hh114).

anteiso-branched-chain fatty acid biosynthesis
- L-isoleucine + 2-oxoglutarate <=> L-glutamate + (3S)-3-methyl-2-oxopentanoate in the cytosol. branched-chain amino acid aminotransferase, encoded by (FisN_12Hh339 and FisN_12Lh339) or (FisN_11Hh347 and FisN_11Lh347) or (FisN_5Lh102 and FisN_5Hh102) or (FisN_1Lh304 and FisN_1Hh304).
- (3S)-3-methyl-2-oxopentanoate + NAD+ + CoA <=> (2S)-2-methylbutanoyl-CoA + NADH + CO2 in the cytosol. (S)-3-methyl-2-oxopentanoate dehydrogenase (acylating), encoded by (FisN_30Hh027 and FisN_30Lh027) or (FisN_2Lh226 and FisN_2Hh226) or (FisN_22Lh145) or (FisN_14Hh092) or (FisN_22Hh145) or (FisN_14Lh092).

odd iso-branched-chain fatty acid biosynthesis
- L-leucine + 2-oxoglutarate <=> L-glutamate + 4-methyl-2-oxopentanoate in the cytosol. branched-chain amino acid aminotransferase, encoded by (FisN_12Hh339 and FisN_12Lh339) or (FisN_11Hh347 and FisN_11Lh347) or (FisN_1Lh304 and FisN_1Hh304) or (FisN_5Lh102 and FisN_5Hh102).
- 4-methyl-2-oxopentanoate + CoA + NAD+ => 3-methylbutanoyl-CoA + CO2 + NADH in the cytosol. 4-methyl-2-oxopentanoate dehydrogenase (acylating), encoded by (FisN_30Hh027 and FisN_30Lh027) or (FisN_2Lh226 and FisN_2Hh226) or (FisN_22Lh145) or (FisN_14Hh092) or (FisN_14Lh092) or (FisN_22Hh145).

quinate degradation II
- 3-dehydroquinate <=> H2O + 3-dehydroshikimate in the cytosol. 3-dehydroquinate dehydratase / shikimate dehydrogenase, encoded by (FisN_11Hh031 and FisN_11Lh031) or (FisN_1Hh591 and FisN_1Lh591).

quinate degradation I
- 3-dehydroquinate <=> H2O + 3-dehydroshikimate in the cytosol. 3-dehydroquinate dehydratase / shikimate dehydrogenase, encoded by (FisN_11Hh031 and FisN_11Lh031) or (FisN_1Hh591 and FisN_1Lh591).

gallate biosynthesis
- 3-dehydroquinate <=> H2O + 3-dehydroshikimate in the cytosol. 3-dehydroquinate dehydratase / shikimate dehydrogenase, encoded by (FisN_11Hh031 and FisN_11Lh031) or (FisN_1Hh591 and FisN_1Lh591).

3-dehydroquinate biosynthesis I
- phosphoenolpyruvate + D-erythrose 4-phosphate + H2O <=> 3-deoxy-D-arabino-heptulosonate 7-phosphate + phosphate in the cytosol. 3-deoxy-7-phosphoheptulonate synthase, encoded by FisN_3Lh353 and FisN_3Hh353.
- 3-deoxy-D-arabino-heptulosonate 7-phosphate => 3-dehydroquinate + phosphate in the cytosol. 3-dehydroquinate synthase, encoded by (FisN_1Hh591 and FisN_1Lh591) or (FisN_11Hh031 and FisN_11Lh031) or (FisN_16Hh195 and FisN_16Lh195).

ethylmalonyl-CoA pathway
- (3R)-3-hydroxybutanoyl-CoA <=> crotonyl-CoA + H2O in the cytosol. rxn03874, encoded by FisN_5Lu375.
- 2 acetyl-CoA <=> acetoacetyl-CoA + CoA in the cytosol. acetyl-CoA acyltransferase 2, encoded by (FisN_16Hh157 and FisN_16Lh157) or (FisN_21Hh275 and FisN_21Lh275) or (FisN_20Hh178 and FisN_20Lh178) or (FisN_10Lh167 and FisN_10Hh167) or (FisN_26Lh168 and FisN_26Hh168).

acetyl-CoA fermentation to butanoate
- (3R)-3-hydroxybutanoyl-CoA <=> crotonyl-CoA + H2O in the cytosol. rxn03874, encoded by FisN_5Lu375.
- 2 acetyl-CoA <=> acetoacetyl-CoA + CoA in the cytosol. acetyl-CoA acyltransferase 2, encoded by (FisN_16Hh157 and FisN_16Lh157) or (FisN_21Hh275 and FisN_21Lh275) or (FisN_20Hh178 and FisN_20Lh178) or (FisN_10Lh167 and FisN_10Hh167) or (FisN_26Lh168 and FisN_26Hh168).

superpathway of fatty acid biosynthesis initiation (E. coli)
- an acetyl-[acp] + a malonyl-[acp] + H+ => a soluble [acyl-carrier protein] + an acetoacetyl-[acp] + CO2 in the cytosol. 3-oxoacyl-[acyl-carrier-protein] synthase II, encoded by (FisN_14Lh120 and FisN_14Hh120) or (FisN_21Lh055 and FisN_21Hh055) or (FisN_2Lh489 and FisN_2Hh489) or (FisN_17Hh243 and FisN_17Lh243) or (FisN_16Hu006) or (FisN_16Hh085 and FisN_16Lh085) or (FisN_21Lh055 and FisN_14Lh120 and FisN_21Hh055 and FisN_14Hh120) or (FisN_17Lh241 and FisN_17Hh241).
- acetyl-CoA + a soluble [acyl-carrier protein] <=> CoA + an acetyl-[acp] in the cytosol. acetyl-CoA:[acyl-carrier-protein] S-acetyltransferase, encoded by (FisN_2Lh226 and FisN_2Hh226) or (FisN_3Lh038 and FisN_3Hh038) or (FisN_25Hh142 and FisN_25Lh142).

tRNA splicing II
- a polycistronic tRNA precursor => a 5'-half-tRNA molecule with a 2',3'-cyclic phosphate end + a 3'-half-tRNA molecule with a 5'-OH end + a tRNA intron with a 2',3'-cyclic phosphate and a 5'-hydroxyl terminus in the cytosol. splicing endonuclease, encoded by FisN_6Lh306 and FisN_6Hh306.

fructose 2,6-bisphosphate biosynthesis
- H2O + β-D-fructose 2,6-bisphosphate => phosphate + β-D-fructofuranose 6-phosphate in the cytosol. 6-phosphofructo-2-kinase / fructose-2,6-biphosphatase 3 , encoded by (FisN_29Hh086 and FisN_29Lh086) or (FisN_11Hh099 and FisN_11Lh099) or (FisN_30Hh086 and FisN_30Lh086) or (FisN_6Lh410 and FisN_6Hh410).
- β-D-fructofuranose 6-phosphate + ATP => H+ + β-D-fructose 2,6-bisphosphate + ADP in the cytosol. 6-phosphofructo-2-kinase / fructose-2,6-biphosphatase 3 , encoded by (FisN_29Hh086 and FisN_29Lh086) or (FisN_11Hh099 and FisN_11Lh099) or (FisN_30Hh086 and FisN_30Lh086).

D-myo-inositol-5-phosphate metabolism
- a 1-phosphatidyl-1D-myo-inositol 4,5-bisphosphate + H2O => a 1,2-diacyl-sn-glycerol + D-myo-inositol (1,4,5)-trisphosphate + H+ in the cytosol. phosphatidylinositol phospholipase C, delta, encoded by (FisN_4Hh561 and FisN_4Lh561) or (FisN_1Lh059 and FisN_1Hh059) or (FisN_3Lh483 and FisN_3Hh483 and FisN_15Lh267 and FisN_15Hh267).
- 1-phosphatidyl-1D-myo-inositol 3,5-bisphosphate + H2O => a 1-phosphatidyl-1D-myo-inositol 5-phosphate + phosphate in the cytosol. myotubularin, encoded by (FisN_15Lh357 and FisN_15Hh357) or (FisN_4Hu563) or (FisN_6Hh128 and FisN_6Lh128) or (FisN_12Hh279 and FisN_12Lh279) or (FisN_25Lh148 and FisN_25Hh148) or (FisN_35Lh002 and FisN_35Hh002) or (FisN_19Hh140 and FisN_19Lh140).

protein N-glycosylation processing phase (plants and animals)
- Glc3Man9(GlcNAc)2-[protein] + H2O => Glc2Man9(GlcNAc)2-[protein] + β-D-glucopyranose in the cytosol. Glc3Man9NAc2 oligosaccharide glucosidase, encoded by (FisN_15Hh288 and FisN_15Lh288) or (FisN_3Lh084 and FisN_3Hh084) or (FisN_2Lh577 and FisN_2Hh577) or (FisN_3Lh084 and FisN_2Lh577 and FisN_3Hh084 and FisN_2Hh577).
- GlcMan9(GlcNAc)2-[protein] + H2O => Man8(GlcNAc)2-[protein] (isomer 8A1,2,3B1,2) + D-glucosyl-α(1→3)- α-D-mannose in the cytosol. endo-alpha-D-mannosidase, encoded by (FisN_22Lh023 and FisN_22Hh023 and FisN_5Lh367 and FisN_5Hh367) or (FisN_5Lh367 and FisN_5Hh367).

protein N-glycosylation processing phase (yeast)
- Glc3Man9(GlcNAc)2-[protein] + H2O => Glc2Man9(GlcNAc)2-[protein] + β-D-glucopyranose in the cytosol. Glc3Man9NAc2 oligosaccharide glucosidase, encoded by (FisN_15Hh288 and FisN_15Lh288) or (FisN_3Lh084 and FisN_3Hh084) or (FisN_2Lh577 and FisN_2Hh577) or (FisN_3Lh084 and FisN_2Lh577 and FisN_3Hh084 and FisN_2Hh577).

(1,4)-beta-D-xylan degradation
- a (1→4)-β-D-xylan + H2O => a (1->4)-β-D-xylan oligosaccharide in the cytosol. 1,4-beta-xylan xylanohydrolase, encoded by (FisN_11Lh346 and FisN_11Hh346) or (FisN_3Hh004 and FisN_11Hh151 and FisN_3Hu005 and FisN_24Lh239 and FisN_3Hh064 and FisN_24Hh239 and FisN_11Hu038 and FisN_11Lh151 and FisN_3Lh004 and FisN_3Lh045 and FisN_11Lu039 and FisN_31Lh027 and FisN_3Lh064 and FisN_31Hh027 and FisN_3Hh045).
- a (1->4)-β-D-xylan oligosaccharide + H2O => β-D-xylopyranose in the cytosol. 1,4-beta-D-xylan xylohydrolase, encoded by (FisN_7Hh190 and FisN_7Lh190) or (FisN_7Hh404 and FisN_2Hh055 and FisN_7Lh404 and FisN_2Lh055 and FisN_4Lh319 and FisN_4Hh319) or (FisN_8Hh166 and FisN_8Lh165 and FisN_8Lh166 and FisN_8Lh167 and FisN_8Hh165 and FisN_6Lh439 and FisN_24Hh058 and FisN_24Lh058 and FisN_6Hh439 and FisN_8Hh167).

cellulose and hemicellulose degradation (cellulolosome)
- a (1→4)-β-D-xylan + H2O => a (1->4)-β-D-xylan oligosaccharide in the cytosol. 1,4-beta-xylan xylanohydrolase, encoded by (FisN_11Lh346 and FisN_11Hh346) or (FisN_3Hh004 and FisN_11Hh151 and FisN_3Hu005 and FisN_24Lh239 and FisN_3Hh064 and FisN_24Hh239 and FisN_11Hu038 and FisN_11Lh151 and FisN_3Lh004 and FisN_3Lh045 and FisN_11Lu039 and FisN_31Lh027 and FisN_3Lh064 and FisN_31Hh027 and FisN_3Hh045).

cellulose degradation II (fungi)
- a cellodextrin + H2O => β-D-cellobiose in the cytosol. 1,4-beta-D-glucan cellobiohydrolase, encoded by (FisN_3Hh004 and FisN_11Hh151 and FisN_3Hu005 and FisN_24Lh239 and FisN_3Hh064 and FisN_24Hh239 and FisN_11Hu038 and FisN_11Lh151 and FisN_3Lh004 and FisN_3Lh045 and FisN_11Lu039 and FisN_31Lh027 and FisN_3Lh064 and FisN_31Hh027 and FisN_3Hh045) or (FisN_11Lh346 and FisN_11Hh346).

urate conversion to allantoin III
- (S)-5-hydroxyisourate + H2O => (S)-2-oxo-4-hydroxy-4-carboxy-5-ureidoimidazoline + H+ in the cytosol. 5-hydroxyisourate hydrolase, encoded by FisN_4Lh253 and FisN_4Hh253.
- H+ + (S)-2-oxo-4-hydroxy-4-carboxy-5-ureidoimidazoline => (S)-(+)-allantoin + CO2 in the cytosol. 2-oxo-4-hydroxy-4-carboxy-5-ureidoimidazoline decarboxylase, encoded by FisN_4Lh253 and FisN_4Hh253.

urate conversion to allantoin II
- (S)-5-hydroxyisourate + H2O => (S)-2-oxo-4-hydroxy-4-carboxy-5-ureidoimidazoline + H+ in the cytosol. 5-hydroxyisourate hydrolase, encoded by FisN_4Lh253 and FisN_4Hh253.
- H+ + (S)-2-oxo-4-hydroxy-4-carboxy-5-ureidoimidazoline => (S)-(+)-allantoin + CO2 in the cytosol. 2-oxo-4-hydroxy-4-carboxy-5-ureidoimidazoline decarboxylase, encoded by FisN_4Lh253 and FisN_4Hh253.

urate conversion to allantoin I
- (S)-5-hydroxyisourate + H2O => (S)-2-oxo-4-hydroxy-4-carboxy-5-ureidoimidazoline + H+ in the cytosol. 5-hydroxyisourate hydrolase, encoded by FisN_4Lh253 and FisN_4Hh253.
- H+ + (S)-2-oxo-4-hydroxy-4-carboxy-5-ureidoimidazoline => (S)-(+)-allantoin + CO2 in the cytosol. 2-oxo-4-hydroxy-4-carboxy-5-ureidoimidazoline decarboxylase, encoded by FisN_4Lh253 and FisN_4Hh253.

2-aminophenol degradation
- H2O + (2Z,4E)-2-aminomuconate => (3E)-2-oxohex-3-enedioate + ammonium in the cytosol. 2-aminomuconate aminohydrolase, encoded by FisN_9Lh214 and FisN_9Hh214.

2-amino-3-carboxymuconate semialdehyde degradation to 2-hydroxypentadienoate
- H2O + (2Z,4E)-2-aminomuconate => (3E)-2-oxohex-3-enedioate + ammonium in the cytosol. 2-aminomuconate aminohydrolase, encoded by FisN_9Lh214 and FisN_9Hh214.

roxarsone degradation I
- ATP [cytosol] + arsenous acid [cytosol] + H2O [cytosol] => ADP [cytosol] + arsenous acid [extracellular] + phosphate [cytosol] + H+ [cytosol]. arsenite-transporting ATPase, encoded by (FisN_12Lh358 and FisN_12Hh358) or (FisN_4Lh557 and FisN_4Hh557 and FisN_3Lh513 and FisN_3Hh513) or (FisN_4Lh557 and FisN_4Hh557) or (FisN_1Hh480 and FisN_1Lh480) or (FisN_3Lh513 and FisN_3Hh513).

arsenate detoxification II
- ATP [cytosol] + arsenous acid [cytosol] + H2O [cytosol] => ADP [cytosol] + arsenous acid [extracellular] + phosphate [cytosol] + H+ [cytosol]. arsenite-transporting ATPase, encoded by (FisN_12Lh358 and FisN_12Hh358) or (FisN_4Lh557 and FisN_4Hh557 and FisN_3Lh513 and FisN_3Hh513) or (FisN_4Lh557 and FisN_4Hh557) or (FisN_1Hh480 and FisN_1Lh480) or (FisN_3Lh513 and FisN_3Hh513).

arsenate detoxification III (mycothiol)
- ATP [cytosol] + arsenous acid [cytosol] + H2O [cytosol] => ADP [cytosol] + arsenous acid [extracellular] + phosphate [cytosol] + H+ [cytosol]. arsenite-transporting ATPase, encoded by (FisN_12Lh358 and FisN_12Hh358) or (FisN_4Lh557 and FisN_4Hh557 and FisN_3Lh513 and FisN_3Hh513) or (FisN_4Lh557 and FisN_4Hh557) or (FisN_1Hh480 and FisN_1Lh480) or (FisN_3Lh513 and FisN_3Hh513).

protocatechuate degradation II (ortho-cleavage pathway)
- H+ + (2-carboxy-2,5-dihydro-5-oxofuran-2-yl)-acetate => CO2 + (4,5-dihydro-5-oxofuran-2-yl)-acetate in the cytosol. 4-Carboxymuconolactone carboxy-lyase, encoded by FisN_10Hu007.

rosmarinic acid biosynthesis I
- 4-coumarate + CoA + ATP => (E)-4-coumaroyl-CoA + AMP + diphosphate in the cytosol. 4-coumarate--CoA ligase, encoded by (FisN_5Lh284 and FisN_5Hh284) or (FisN_32Hu037).
- L-tyrosine + 2-oxoglutarate <=> 3-(4-hydroxyphenyl)pyruvate + L-glutamate in the cytosol. tyrosine aminotransferase, encoded by (FisN_22Hh121 and FisN_22Lh121) or (FisN_25Lh036 and FisN_25Hh036) or (FisN_1Hh549 and FisN_6Lh136 and FisN_1Lh549 and FisN_6Hh136) or (FisN_23Hh166 and FisN_21Hh146 and FisN_21Lh146 and FisN_23Lh166) or (FisN_6Lh204 and FisN_6Hh204) or (FisN_24Hh010 and FisN_24Lh010) or (FisN_23Hh166 and FisN_23Lh166) or (FisN_33Lh038 and FisN_33Hh038) or (FisN_21Lh146 and FisN_21Hh146) or (FisN_2Lh220 and FisN_2Hh220).

curcuminoid biosynthesis
- 4-coumarate + CoA + ATP => (E)-4-coumaroyl-CoA + AMP + diphosphate in the cytosol. 4-coumarate--CoA ligase, encoded by (FisN_5Lh284 and FisN_5Hh284) or (FisN_32Hu037).

flavonoid di-C-glucosylation
- 4-coumarate + CoA + ATP => (E)-4-coumaroyl-CoA + AMP + diphosphate in the cytosol. 4-coumarate--CoA ligase, encoded by (FisN_5Lh284 and FisN_5Hh284) or (FisN_32Hu037).
- naringenin chalcone => (2S)-naringenin in the cytosol. Naringenin chalcone isomerase, encoded by (FisN_24Hh121 and FisN_24Hh120 and FisN_24Lh120 and FisN_9Lh348 and FisN_24Lh121 and FisN_9Hh348) or (FisN_28Lh012 and FisN_28Hh012) or (FisN_32Lh059 and FisN_32Hh059).